Amino acid metabolism > biosynthesis > pyruvate family > pyruvate-derived amino acids > valine/leucine/isoleucine aminotransferase
Secale cereale, MapMan bin assignment (PLAZA 5.0)

Identifier: 4.1.3.2.4
Parent bin: Amino acid metabolism > biosynthesis > pyruvate family > pyruvate-derived amino acids

Genes assigned to this bin (6):
GWHGASIY010321, GWHGASIY015033, GWHGASIY038262, GWHGASIY043161, GWHGASIY002724, GWHGASIY030192
